Propanoate degradation in Actinomadura meyerae

Class: Organic acid metabolism. Proteins placed by automatic annotation (unreviewed entries).

Member: aconitate hydratase (EC 4.2.1.3). Genes: SAMN05443665_1007172 (A0A239GIC7)
  citrate = D-threo-isocitrate [RHEA:10336]
Member: 3-isopropylmalate dehydratase (EC 4.2.1.33). Genes: leuC (SAMN05443665_1003205, A0A239E413)
  (2R,3S)-3-isopropylmalate = (2S)-2-isopropylmalate [RHEA:32287]
